Pathway: Protein processing in endoplasmic reticulum - Clostridium cadaveris
KEGG pathway ccaa04141
Organism: Clostridium cadaveris (Prokaryotes > Bacteria > Clostridia > Clostridium)
The steps and any description are KEGG's general ones. This genome's genes are matched to them by orthology.
Class: Genetic Information Processing > Folding, sorting and degradation

The endoplasmic reticulum (ER) is a subcellular organelle where proteins are folded with the help of lumenal chaperones. Newly synthesized peptides enter the ER via the sec61 pore and are glycosylated. Correctly folded proteins are packaged into transport vesicles that shuttle them to the Golgi complex. Misfolded proteins are retained within the ER lumen in complex with molecular chaperones. Proteins that are terminally misfolded bind to BiP and are directed toward degradation through the proteasome in a process called ER-associated degradation (ERAD). Accumulation of misfolded proteins in the ER causes ER stress and activates a signaling pathway called the unfolded protein response (UPR). In certain severe situations, however, the protective mechanisms activated by the UPR are not sufficient to restore normal ER function and cells die by apoptosis.

## Genes
htpG (KQH81_09895): molecular chaperone HtpG [K04079]
KQH81_17355: Hsp20/alpha crystallin family protein [K13993]
